Isopentenyl diphosphate biosynthesis via DXP pathway in Streptomyces caelestis

Class: Isoprenoid biosynthesis. Proteins placed by automatic annotation (unreviewed entries).

Sub-pathway: isopentenyl diphosphate from 1-deoxy-D-xylulose 5-phosphate
Step 1 of 6: 1-deoxy-D-xylulose-5-phosphate reductoisomerase (EC 1.1.1.267). Genes: dxr (ADK41_26355, A0A0M9X6X0), dxr (HDA41_005822, A0A7W9H9K1)
  2-C-methyl-D-erythritol 4-phosphate + NADP(+) = 1-deoxy-D-xylulose 5-phosphate + NADPH + H(+) [RHEA:13717]
Step 2 of 6: 2-C-methyl-D-erythritol 4-phosphate cytidylyltransferase (EC 2.7.7.60). Genes: ispD (ADK41_24745, A0A0M9X7D8), ispD (ADK41_27500, A0A0N0S5H2), ispD (HDA41_002669, A0A7W9H2W2), ispD (HDA41_003671, A0A7W9H4S9)
  2-C-methyl-D-erythritol 4-phosphate + CTP + H(+) = 4-CDP-2-C-methyl-D-erythritol + diphosphate [RHEA:13429]
Step 3 of 6: 4-(cytidine 5'-diphospho)-2-C-methyl-D-erythritol kinase (EC 2.7.1.148). Genes: ispE (HDA41_003271, A0A7W9H416)
  4-CDP-2-C-methyl-D-erythritol + ATP = 4-CDP-2-C-methyl-D-erythritol 2-phosphate + ADP + H(+) [RHEA:18437]
Step 4 of 6: 2-C-methyl-D-erythritol 2,4-cyclodiphosphate synthase (EC 4.6.1.12). Genes: ispF (ADK41_27505, A0A0M9X6S6), ispF (HDA41_003670, A0A7W9H576)
  4-CDP-2-C-methyl-D-erythritol 2-phosphate = 2-C-methyl-D-erythritol 2,4-cyclic diphosphate + CMP [RHEA:23864]
Step 5 of 6: (E)-4-hydroxy-3-methylbut-2-enyl-diphosphate synthase (flavodoxin) (EC 1.17.7.3). Genes: ispG (HDA41_007079, A0A7W9HBD4), ispG (HDA41_005824, A0A7W9LVH9)
  (2E)-4-hydroxy-3-methylbut-2-enyl diphosphate + oxidized [flavodoxin] + H2O + 2 H(+) = 2-C-methyl-D-erythritol 2,4-cyclic diphosphate + reduced [flavodoxin] [RHEA:43604]
Step 6 of 6: 4-hydroxy-3-methylbut-2-enyl diphosphate reductase (EC 1.17.7.4). Genes: ispH (ADK41_04845, A0A0M9XAR6)
  isopentenyl diphosphate + 2 oxidized [2Fe-2S]-[ferredoxin] + H2O = (2E)-4-hydroxy-3-methylbut-2-enyl diphosphate + 2 reduced [2Fe-2S]-[ferredoxin] + 2 H(+) [RHEA:24488]
  dimethylallyl diphosphate + 2 oxidized [2Fe-2S]-[ferredoxin] + H2O = (2E)-4-hydroxy-3-methylbut-2-enyl diphosphate + 2 reduced [2Fe-2S]-[ferredoxin] + 2 H(+) [RHEA:24825]
Step 6 of 6: 4-hydroxy-3-methylbut-2-enyl diphosphate reductase (EC 1.17.7.4). Genes: ispH (HDA41_005244, A0A7W9H7X8)
  dimethylallyl diphosphate + 2 oxidized [2Fe-2S]-[ferredoxin] + H2O = (2E)-4-hydroxy-3-methylbut-2-enyl diphosphate + 2 reduced [2Fe-2S]-[ferredoxin] + 2 H(+) [RHEA:24825]
  isopentenyl diphosphate + 2 oxidized [2Fe-2S]-[ferredoxin] + H2O = (2E)-4-hydroxy-3-methylbut-2-enyl diphosphate + 2 reduced [2Fe-2S]-[ferredoxin] + 2 H(+) [RHEA:24488]
